Teichoic acid biosynthesis - Anoxybacillus flavithermus
KEGG pathway afl00552
Organism: Anoxybacillus flavithermus (Prokaryotes > Bacteria > Bacilli > Anoxybacillus)
The steps and any description are KEGG's general ones. This genome's genes are matched to them by orthology.
Class: Metabolism > Glycan biosynthesis and metabolism

Teichoic acids (TAs) are a class of cell surface glycopolymers found in the cell wall of Gram-positive bacteria. They are anionic polymers consisting of glycerol phosphate (GroP) or ribitol phosphate (RboP) repeat units linked by phosphodiester bonds. There are two types of teichoic acids: wall teichoic acid (WTA), which is attached to peptidoglycan by a disaccharide linkage unit, and lipoteichoic acid (LTA), which is attached to the plasma membrane by the Glc-DAG anchor. The repat units of both WTA and LTA may further be modified by glycosyl residues and/or D-alanine esters, generating structural variations.

Reactions:
- di-trans,poly-cis-Undecaprenyl diphosphate => di-trans,poly-cis-Undecaprenyl phosphate. di-trans,poly-cis-Undecaprenyl diphosphate + H2O <=> di-trans,poly-cis-Undecaprenyl phosphate + Orthophosphate (R05627, EC 3.6.1.27). Catalysed by undecaprenyl-diphosphatase: Aflv_1202.
- UDP-N-acetyl-D-glucosamine + di-trans,poly-cis-Undecaprenyl phosphate => N-Acetyl-alpha-D-glucosaminyl-diphospho-ditrans,octacis-undecaprenol. UDP-N-acetyl-D-glucosamine + di-trans,poly-cis-Undecaprenyl phosphate <=> N-Acetyl-alpha-D-glucosaminyl-diphospho-ditrans,octacis-undecaprenol + UMP (R12859, EC 2.7.8.33). Catalysed by UDP-GlcNAc:undecaprenyl-phosphate/decaprenyl-phosphate GlcNAc-1-phosphate transferase: tagO (Aflv_2602).
- N-Acetyl-alpha-D-glucosaminyl-diphospho-ditrans,octacis-undecaprenol + UDP-N-acetyl-D-mannosamine => N-Acetyl-beta-D-mannosaminyl-(1->4)-N-acetyl-alpha-D-glucosaminyl-diphospho-ditrans,octacis-undecaprenol. UDP-N-acetyl-D-mannosamine + N-Acetyl-alpha-D-glucosaminyl-diphospho-ditrans,octacis-undecaprenol <=> N-Acetyl-beta-D-mannosaminyl-(1->4)-N-acetyl-alpha-D-glucosaminyl-diphospho-ditrans,octacis-undecaprenol + UDP (R06129, EC 2.4.1.187). Catalysed by N-acetylglucosaminyldiphosphoundecaprenol N-acetyl-beta-D-mannosaminyltransferase: tagA (Aflv_2655).
- UDP-D-glucose + 1,2-Diacyl-sn-glycerol => beta-Glc-DAG. UDP-D-glucose + 1,2-Diacyl-sn-glycerol <=> UDP + beta-Glc-DAG (R12898, EC 2.4.1.315). Catalysed by processive 1,2-diacylglycerol beta-glucosyltransferase: Aflv_0188.
- UDP-D-glucose + beta-Glc-DAG => Glc2-DAG. UDP-D-glucose + beta-Glc-DAG <=> UDP + Glc2-DAG (R12899, EC 2.4.1.315). Catalysed by processive 1,2-diacylglycerol beta-glucosyltransferase: Aflv_0188.
- Phosphatidylglycerol + Glc2-DAG => GroP-Glc2DAG. Phosphatidylglycerol + Glc2-DAG <=> 1,2-Diacyl-sn-glycerol + GroP-Glc2DAG (R12900, EC 2.7.8.20). Catalysed by lipoteichoic acid synthase: Aflv_0896.
- Phosphatidylglycerol + GroP-Glc2DAG => Polyglycerolphosphate lipoteichoic acid. n Phosphatidylglycerol + GroP-Glc2DAG <=> n 1,2-Diacyl-sn-glycerol + Polyglycerolphosphate lipoteichoic acid (R12901). Catalysed by lipoteichoic acid synthase: Aflv_0896.
- Phosphatidylglycerol + GroP-Gal-Glc-DAG => Polyglycerolphosphate lipoteichoic acid. n Phosphatidylglycerol + GroP-Gal-Glc-DAG <=> n 1,2-Diacyl-sn-glycerol + Polyglycerolphosphate lipoteichoic acid (R12813). Catalysed by lipoteichoic acid synthase: Aflv_0896.

Other genes on the map:
- Aflv_2601: Transcriptional regulator [K01005; EC 2.7.8.-]
